Organism: Aquilegia oxysepala
Source: MapMan bin assignment (PLAZA 5.0)

Factor (4):
Aqoxy5G01765, Aqoxy7G03760, Aqoxy4G02488, Aqoxy6G00264

Factor (3):
Aqoxy6G02695, Aqoxy6G02996, Aqoxy7G00597

MapMan bin: Vesicle trafficking > post-Golgi trafficking > coat protein recruiting > ARF-GTPase guanyl-nucleotide exchange
Identifier: 22.3.2.2
Parent bin: Vesicle trafficking > post-Golgi trafficking > coat protein recruiting
Child terms with annotated genes: Vesicle trafficking > post-Golgi trafficking > coat protein recruiting > ARF-GTPase guanyl-nucleotide exchange > ARF-GEF factor (GBF) (4); Vesicle trafficking > post-Golgi trafficking > coat protein recruiting > ARF-GTPase guanyl-nucleotide exchange > ARF-GEF factor (BIG) (3)
